# Lysine biosynthesis - Lactobacillus gasseri ATCC 33323
KEGG pathway lga00300
Organism: Lactobacillus gasseri ATCC 33323 (Prokaryotes > Bacteria > Bacilli > Lactobacillus)
The steps and any description are KEGG's general ones. This genome's genes are matched to them by orthology.
Class: Metabolism > Amino acid metabolism

## Reactions
* L-Aspartate => 4-Phospho-L-aspartate. ATP + L-Aspartate <=> ADP + 4-Phospho-L-aspartate (R00480, EC 2.7.2.4). Catalysed by aspartate kinase: LGAS_1078.
* 4-Phospho-L-aspartate => L-Aspartate 4-semialdehyde. L-Aspartate 4-semialdehyde + Orthophosphate + NADP+ <=> 4-Phospho-L-aspartate + NADPH + H+ (R02291, EC 1.2.1.11). Catalysed by aspartate-semialdehyde dehydrogenase: LGAS_1077.
* N-Acetyl-L-2-amino-6-oxopimelate => N6-Acetyl-LL-2,6-diaminoheptanedioate. N6-Acetyl-LL-2,6-diaminoheptanedioate + 2-Oxoglutarate <=> N-Acetyl-L-2-amino-6-oxopimelate + L-Glutamate (R04467, EC 2.6.1.-). Catalysed by aminotransferase: LGAS_1128.
* meso-2,6-Diaminoheptanedioate => UDP-N-acetylmuramoyl-L-alanyl-gamma-D-glutamyl-meso-2,6-diaminopimelate. ATP + UDP-N-acetylmuramoyl-L-alanyl-D-glutamate + meso-2,6-Diaminoheptanedioate <=> ADP + Orthophosphate + UDP-N-acetylmuramoyl-L-alanyl-gamma-D-glutamyl-meso-2,6-diaminopimelate (R02788, EC 6.3.2.13). Catalysed by UDP-N-acetylmuramoyl-L-alanyl-D-glutamate--2,6-diaminopimelate ligase: LGAS_1733.
* UDP-N-acetylmuramoyl-L-alanyl-gamma-D-glutamyl-meso-2,6-diaminopimelate => UDP-N-acetylmuramoyl-L-alanyl-D-glutamyl-6-carboxy-L-lysyl-D-alanyl-D-alanine. ATP + UDP-N-acetylmuramoyl-L-alanyl-gamma-D-glutamyl-meso-2,6-diaminopimelate + D-Alanyl-D-alanine <=> ADP + Orthophosphate + UDP-N-acetylmuramoyl-L-alanyl-D-glutamyl-6-carboxy-L-lysyl-D-alanyl-D-alanine (R04617, EC 6.3.2.10). Catalysed by UDP-N-acetylmuramoyl-tripeptide--D-alanyl-D-alanine ligase: LGAS_0264.
* L-Homoserine <=> L-Aspartate 4-semialdehyde. L-Homoserine + NAD+ <=> L-Aspartate 4-semialdehyde + NADH + H+ (R01773, EC 1.1.1.3). Catalysed by homoserine dehydrogenase: LGAS_1075.
* L-Homoserine <=> L-Aspartate 4-semialdehyde. L-Homoserine + NADP+ <=> L-Aspartate 4-semialdehyde + NADPH + H+ (R01775, EC 1.1.1.3). Catalysed by homoserine dehydrogenase: LGAS_1075.
